One subsystem of AGORA2 Anaerococcus tetradius ATCC 35098, a genome-scale metabolic model of Anaerococcus tetradius ATCC 35098, version 2.01: 8 reactions and 12 genes.

- 5-amino-1-(5-phospho-D-ribosyl)imidazole + H2O -> 4-Amino-5-hydroxymethyl-2-methylpyrimidine + glycolaldehyde + 0.5 O2 + phosphate in the cytosol. 4-amino-5-hydroxymethyl-2-methylpyrimidine synthetase, encoded by HMPREF0077_RS00075.
- 4-Amino-5-hydroxymethyl-2-methylpyrimidine + ATP -> 4-Amino-2-methyl-5-phosphomethylpyrimidine + ADP + H+ in the cytosol. hydroxymethylpyrimidine kinase (ATP) (EC 2.7.1.49), encoded by HMPREF0077_RS05475.
- 4-Amino-2-methyl-5-phosphomethylpyrimidine + ATP -> 2-Methyl-4-amino-5-hydroxymethylpyrimidine diphosphate + ADP in the cytosol. phosphomethylpyrimidine kinase (EC 2.7.4.7), encoded by HMPREF0077_RS05475.
- 2-Methyl-4-amino-5-hydroxymethylpyrimidine diphosphate + 4-Methyl-5-(2-phosphoethyl)-thiazole + H+ -> Diphosphate + Thiamin monophosphate in the cytosol. thiamine-phosphate diphosphorylase (EC 2.5.1.3), encoded by HMPREF0077_RS03925.
- 5-amino-1-(5-phospho-D-ribosyl)imidazole + H2O + NAD+ -> 4-Amino-2-methyl-5-phosphomethylpyrimidine + 2 Formate + 3 H+ + NADH in the cytosol. 4-amino-2-methyl-5-phosphomethylpyrimidine synthetase, no gene assigned.
- 4-Methyl-5-(2-hydroxyethyl)-thiazole + ATP -> 4-Methyl-5-(2-phosphoethyl)-thiazole + ADP + H+ in the cytosol. hydroxyethylthiazole kinase (EC 2.7.1.50), encoded by HMPREF0077_RS03920.
- ATP + L-cysteine + 1-deoxy-D-xylulose 5-phosphate + L-tyrosine -> 4-Hydroxy-benzyl alcohol + 4-Methyl-5-(2-phosphoethyl)-thiazole + L-alanine + AMP + CO2 + H2O + H+ + Diphosphate in the cytosol. thiazole phosphate synthesis, encoded by unknown gene and (HMPREF0077_RS01110 or HMPREF0077_RS04985 or HMPREF0077_RS05005 or HMPREF0077_RS07020) and HMPREF0077_RS03905 and unknown gene and HMPREF0077_RS03900 and HMPREF0077_RS03895.
- ATP + Thiamin -> AMP + H+ + Thiamine diphosphate in the cytosol. Thiamin Pyrophosphokinase (Ec 2.7.6.2), encoded by HMPREF0077_RS05585.

Genes: HMPREF0077_RS00075, HMPREF0077_RS03920, HMPREF0077_RS05475, HMPREF0077_RS01110, HMPREF0077_RS04985, HMPREF0077_RS05005, HMPREF0077_RS07020, HMPREF0077_RS03905, HMPREF0077_RS03900, HMPREF0077_RS03895, HMPREF0077_RS05585, HMPREF0077_RS03925

Subsystem: Thiamine metabolism